MapMan bin: Protein modification > glycosylation > N-linked glycosylation > dolichol-phosphate-linked oligosaccharide precursor assembly > alpha-1,2 glucosyltransferase (ALG10)
Species: Secale cereale
Database: MapMan bin assignment (PLAZA 5.0)
Identifier: 18.1.1.4.11
Parent bin: Protein modification > glycosylation > N-linked glycosylation > dolichol-phosphate-linked oligosaccharide precursor assembly

Genes assigned to this bin (1):
- GWHGASIY009461
